One subsystem of AGORA2 Escherichia albertii EC06 170, a genome-scale metabolic model of Escherichia albertii EC06 170, version 2.01: 10 reactions and 7 genes.

1. acetyl-CoA C-acyltransferase (butanoyl-CoA) (r), EC 2.3.1.16
   Acetyl-CoA + Butanoyl-CoA <=> 3-Oxohexanoyl-CoA + CoA  (cytosol)
   Genes: (Escherichia_albertii_EC06_170__.RAST.CDS.3901 or Escherichia_albertii_EC06_170__.RAST.CDS.2429) or (Escherichia_albertii_EC06_170__.RAST.CDS.2429 or Escherichia_albertii_EC06_170__.RAST.CDS.3901 or Escherichia_albertii_EC06_170__.RAST.CDS.2844)
   MetaNetX MNXR343

2. acetyl-CoA C-acyltransferase (hexanoyl-CoA) (r), EC 2.3.1.16
   Acetyl-CoA + Hexanoyl-CoA (n-C6:0CoA) <=> 3-Oxooctanoyl-CoA + CoA  (cytosol)
   Genes: Escherichia_albertii_EC06_170__.RAST.CDS.2429 or Escherichia_albertii_EC06_170__.RAST.CDS.3901
   MetaNetX MNXR344

3. acetyl-CoA C-acyltransferase (octanoyl-CoA) (r), EC 2.3.1.16
   Acetyl-CoA + Octanoyl-CoA (n-C8:0CoA) <=> 3-Oxodecanoyl-CoA + CoA  (cytosol)
   Genes: Escherichia_albertii_EC06_170__.RAST.CDS.2429 or Escherichia_albertii_EC06_170__.RAST.CDS.3901
   MetaNetX MNXR345

4. acetyl-CoA C-acyltransferase (decanoyl-CoA) (r), EC 2.3.1.16
   Acetyl-CoA + Decanoyl-CoA (n-C10:0CoA) <=> 3-Oxododecanoyl-CoA + CoA  (cytosol)
   Genes: Escherichia_albertii_EC06_170__.RAST.CDS.3901 or Escherichia_albertii_EC06_170__.RAST.CDS.2429
   MetaNetX MNXR346

5. acetyl-CoA C-acyltransferase (dodecanoyl-CoA) (r), EC 2.3.1.16
   Acetyl-CoA + Dodecanoyl-CoA (n-C12:0CoA) <=> 3-Oxotetradecanoyl-CoA + CoA  (cytosol)
   Genes: Escherichia_albertii_EC06_170__.RAST.CDS.3901 or Escherichia_albertii_EC06_170__.RAST.CDS.2429
   MetaNetX MNXR347

6. acetyl-CoA C-acyltransferase (tetradecanoyl-CoA) (r), EC 2.3.1.16
   Acetyl-CoA + Tetradecanoyl-CoA (n-C14:0CoA) <=> 3-oxopalmitoyl-CoA(4-) + CoA  (cytosol)
   Genes: Escherichia_albertii_EC06_170__.RAST.CDS.2429 or Escherichia_albertii_EC06_170__.RAST.CDS.3901
   MetaNetX MNXR348

7. Acetyl Coenzyme A Acp Transacylase, EC 2.3.1.38
   acyl carrier protein + Acetyl-CoA <=> Acetyl-ACP + CoA  (cytosol)
   Genes: Escherichia_albertii_EC06_170__.RAST.CDS.1124 and Escherichia_albertii_EC06_170__.RAST.CDS.1128
   MetaNetX MNXR35617

8. Butyrobetainyl-CoA conversion to crotonobetainyl-CoA
   gamma-butyrobetainyl-CoA + NAD+ <=> crotonobetainyl-CoA + H+ + NADH  (cytosol)

9. crotonobetainyl-CoA: carnitine CoA transferase, EC 2.8.3.21
   L-Carnitine + crotonobetainyl-CoA <=> L-Carnitinyl-CoA + crotonobetaine  (cytosol)
   Genes: Escherichia_albertii_EC06_170__.RAST.CDS.44
   MetaNetX MNXR94174

10. Malonyl Coenzyme A-Acp Transacylase, EC 2.3.1.85
   acyl carrier protein + Malonyl-CoA <=> CoA + Malonyl-[acyl-carrier protein]  (cytosol)
   Genes: Escherichia_albertii_EC06_170__.RAST.CDS.1125
   MetaNetX MNXR35619

Subsystem: Fatty acid oxidation